Organism: Urocitellus parryii. Proteins placed by automatic annotation (unreviewed entries).

Sub-pathway: L-cysteine from L-homocysteine and L-serine
Step 1 of 2: cystathionine beta-synthase (EC 4.2.1.22). Genes: CBS (A0A8D2KCV0)
  L-homocysteine + L-serine = L,L-cystathionine + H2O [RHEA:10112]
Step 2 of 2: cystathionine gamma-lyase (EC 4.4.1.1); homocysteine desulfhydrase (EC 4.4.1.2). Genes: CTH (A0A8D2KJT8)
  L,L-cystathionine + H2O = 2-oxobutanoate + L-cysteine + NH4(+) [RHEA:14005]
  L-homocysteine + H2O = 2-oxobutanoate + hydrogen sulfide + NH4(+) + H(+) [RHEA:14501]
  L-cysteine + H2O = hydrogen sulfide + pyruvate + NH4(+) + H(+) [RHEA:24931]
  L-homoserine = 2-oxobutanoate + NH4(+) [RHEA:24923]
  L-selenocystathionine + H2O = L-selenocysteine + 2-oxobutanoate + NH4(+) [RHEA:31151]
Step 2 of 2: cystathionine gamma-lyase (EC 4.4.1.1); homocysteine desulfhydrase (EC 4.4.1.2). Genes: CTH (A0A8D2HLH6)
  L,L-cystathionine + H2O = 2-oxobutanoate + L-cysteine + NH4(+) [RHEA:14005]
  L-homoserine = 2-oxobutanoate + NH4(+) [RHEA:24923]
  L-homocysteine + H2O = 2-oxobutanoate + hydrogen sulfide + NH4(+) + H(+) [RHEA:14501]
  L-cysteine + H2O = hydrogen sulfide + pyruvate + NH4(+) + H(+) [RHEA:24931]
  L-selenocystathionine + H2O = L-selenocysteine + 2-oxobutanoate + NH4(+) [RHEA:31151]

Pathway: L-cysteine biosynthesis (amino-acid biosynthesis) in Urocitellus parryii.
